Pathway: Glycerophospholipid metabolism - Enterococcus silesiacus
KEGG pathway ess00564
Organism: Enterococcus silesiacus (Prokaryotes > Bacteria > Bacilli > Enterococcus)
Projected from a reference pathway through KEGG orthologs, so not all of it need apply to this organism.
Class: Metabolism > Lipid metabolism

Phosphatidylethanolamine (PE) biosynthesis, PA => PS => PE (module M00093, complete in this genome)
1. Phosphatidate => CDP-diacylglycerol. CTP + Phosphatidate <=> Diphosphate + CDP-diacylglycerol (R01799, EC 2.7.7.41). Catalysed by phosphatidate cytidylyltransferase: ATZ33_05205.
2. CDP-diacylglycerol => Phosphatidylserine. CDP-diacylglycerol + L-Serine <=> CMP + Phosphatidylserine (R01800, EC 2.7.8.8). Catalysed by CDP-diacylglycerol---serine O-phosphatidyltransferase: ATZ33_15100.
3. Phosphatidylserine => Phosphatidylethanolamine. Phosphatidylserine <=> Phosphatidylethanolamine + CO2 (R02055, EC 4.1.1.65). Catalysed by phosphatidylserine decarboxylase: ATZ33_15105.

Further reactions
1,2-Diacyl-sn-glycerol => Phosphatidate. ATP + 1,2-Diacyl-sn-glycerol <=> ADP + Phosphatidate (R02240, EC 2.7.1.107). Catalysed by diacylglycerol kinase (ATP): ATZ33_08365.
sn-Glycero-3-phosphocholine => sn-Glycerol 3-phosphate + Choline. sn-Glycero-3-phosphocholine + H2O <=> Choline + sn-Glycerol 3-phosphate (R01030, EC 3.1.4.46). Catalysed by glycerophosphoryl diester phosphodiesterase: ATZ33_03485, ATZ33_18070.
sn-Glycerol 3-phosphate <=> Glycerone phosphate. sn-Glycerol 3-phosphate + NAD+ <=> Glycerone phosphate + NADH + H+ (R00842, EC 1.1.1.94). Catalysed by glycerol-3-phosphate dehydrogenase (NAD(P)+): ATZ33_01680.
1-Acyl-sn-glycerol 3-phosphate => Phosphatidate. Phosphatidate + CoA <=> 1-Acyl-sn-glycerol 3-phosphate + Acyl-CoA (R02241, EC 2.3.1.51). Catalysed by 1-acyl-sn-glycerol-3-phosphate acyltransferase: ATZ33_07705.
sn-Glycerol 3-phosphate <=> Glycerone phosphate. sn-Glycerol 3-phosphate + NADP+ <=> Glycerone phosphate + NADPH + H+ (R00844, EC 1.1.1.94). Catalysed by glycerol-3-phosphate dehydrogenase (NAD(P)+): ATZ33_01680.
sn-Glycerol 3-phosphate <=> Glycerone phosphate. sn-Glycerol 3-phosphate + Oxygen <=> Glycerone phosphate + Hydrogen peroxide (R00846, EC 1.1.3.21). Catalysed by alpha-glycerophosphate oxidase: ATZ33_09310.
sn-Glycerol 3-phosphate => 1-Acyl-sn-glycerol 3-phosphate. Acyl phosphate + sn-Glycerol 3-phosphate <=> 1-Acyl-sn-glycerol 3-phosphate + Orthophosphate (R12241, EC 2.3.1.275). Catalysed by acyl phosphate:glycerol-3-phosphate acyltransferase: ATZ33_04525.
sn-Glycero-3-phosphoethanolamine => Ethanolamine + sn-Glycerol 3-phosphate. sn-Glycero-3-phosphoethanolamine + H2O <=> Ethanolamine + sn-Glycerol 3-phosphate (R01470, EC 3.1.4.46). Catalysed by glycerophosphoryl diester phosphodiesterase: ATZ33_03485, ATZ33_18070.
CDP-diacylglycerol => Phosphatidylglycerophosphate. CDP-diacylglycerol + sn-Glycerol 3-phosphate <=> CMP + Phosphatidylglycerophosphate (R01801, EC 2.7.8.5). Catalysed by CDP-diacylglycerol---glycerol-3-phosphate 3-phosphatidyltransferase: ATZ33_12880.
Phosphatidylglycerol => Cardiolipin. 2 Phosphatidylglycerol <=> Cardiolipin + Glycerol (R07390, EC 2.7.8.-). Catalysed by cardiolipin synthase A/B: ATZ33_10705, ATZ33_04480, ATZ33_01590.

Modules complete in this genome
Phosphatidylethanolamine (PE) biosynthesis, PA => PS => PE (M00093)
